Coenzyme A biosynthesis in Oleispira antarctica RB-8

Class: Cofactor biosynthesis. Proteins placed by automatic annotation (unreviewed entries).

Sub-pathway: CoA from (R)-pantothenate
Step 1 of 5: pantothenate kinase (EC 2.7.1.33). Genes: coaX (OLEAN_C02270, R4YMU9)
  (R)-pantothenate + ATP = (R)-4'-phosphopantothenate + ADP + H(+) [RHEA:16373]
Step 3 of 5: phosphopantothenoylcysteine decarboxylase (EC 4.1.1.36); phosphopantothenate--cysteine ligase (CTP) (EC 6.3.2.5). Genes: coaBC (OLEAN_C38500, R4YS48)
  N-[(R)-4-phosphopantothenoyl]-L-cysteine + H(+) = (R)-4'-phosphopantetheine + CO2 [RHEA:16793]
  (R)-4'-phosphopantothenate + L-cysteine + CTP = N-[(R)-4-phosphopantothenoyl]-L-cysteine + CMP + diphosphate + H(+) [RHEA:19397]
Step 4 of 5: pantetheine-phosphate adenylyltransferase (EC 2.7.7.3). Genes: coaD (OLEAN_C38420, R4YUP0)
  (R)-4'-phosphopantetheine + ATP + H(+) = 3'-dephospho-CoA + diphosphate [RHEA:19801]
Step 5 of 5: dephospho-CoA kinase (EC 2.7.1.24). Genes: coaE (OLEAN_C29950, R4YPT1)
  3'-dephospho-CoA + ATP = ADP + CoA + H(+) [RHEA:18245]
